One subsystem of EMBL GEMs Enterococcus italicus DSM 15952, a genome-scale metabolic model of Enterococcus italicus DSM 15952: 5 reactions and 4 genes.
The model file names no subsystems; reactions are grouped by the subsystem or pathway that their identifiers have in BiGG, VMH, KEGG or MetaCyc, so a group may be only a fragment of its pathway.

1. Glutamine synthetase, EC 6.3.1.2
   ATP + L-Glutamate + Ammonium -> ADP + L-Glutamine + H+ + Phosphate  (cytosol)
   Genes: glnA

2. Glutamate synthase  NADH2, EC 1.4.1.14
   2-Oxoglutarate + L-Glutamine + H+ + Nicotinamide adenine dinucleotide - reduced -> 2 L-Glutamate + Nicotinamide adenine dinucleotide  (cytosol)
   Genes: WP_007207094.1

3. Glutamate dehydrogenase  NAD, EC 1.4.1.4
   L-Glutamate + H2O + Nicotinamide adenine dinucleotide -> 2-Oxoglutarate + H+ + Nicotinamide adenine dinucleotide - reduced + Ammonium  (cytosol)
   Genes: gdhA

4. Glutamate dehydrogenase (NADP), EC 1.4.1.4
   L-Glutamate + H2O + Nicotinamide adenine dinucleotide phosphate <-> 2-Oxoglutarate + H+ + Nicotinamide adenine dinucleotide phosphate - reduced + Ammonium  (cytosol)
   Genes: gdhA

5. Glutamate synthase (NADPH), EC 1.4.1.13
   2-Oxoglutarate + L-Glutamine + H+ + Nicotinamide adenine dinucleotide phosphate - reduced -> 2 L-Glutamate + Nicotinamide adenine dinucleotide phosphate  (cytosol)
   Genes: WP_007207094.1 and WP_007207095.1

Genes: glnA, gdhA, WP_007207094.1, WP_007207095.1

Subsystem: Glutamate metabolism